# O-Antigen nucleotide sugar biosynthesis - Echinicola strongylocentroti
KEGG pathway est00541
Organism: Echinicola strongylocentroti (Prokaryotes > Bacteria > Bacteroidota > Echinicola)
Genes are placed on KEGG's reference pathway by orthology. The organism may not use every step.
Class: Metabolism > Glycan biosynthesis and metabolism

## CMP-KDO biosynthesis, ribulose-5P => CMP-KDO (module M00063, complete in this genome)
1. D-Ribulose 5-phosphate <=> D-Arabinose 5-phosphate. D-Arabinose 5-phosphate <=> D-Ribulose 5-phosphate (R01530, EC 5.3.1.13). Catalysed by arabinose-5-phosphate isomerase: DN752_07365.
2. D-Arabinose 5-phosphate => 3-Deoxy-D-manno-octulosonate 8-phosphate. 3-Deoxy-D-manno-octulosonate 8-phosphate + Orthophosphate <=> Phosphoenolpyruvate + D-Arabinose 5-phosphate + H2O (R03254, EC 2.5.1.55). Catalysed by 2-dehydro-3-deoxyphosphooctonate aldolase (KDO 8-P synthase): DN752_16335.
3. 3-Deoxy-D-manno-octulosonate 8-phosphate => 3-Deoxy-D-manno-octulosonate. 3-Deoxy-D-manno-octulosonate 8-phosphate + H2O <=> 3-Deoxy-D-manno-octulosonate + Orthophosphate (R03350, EC 3.1.3.45). Catalysed by 3-deoxy-D-manno-octulosonate 8-phosphate phosphatase (KDO 8-P phosphatase): DN752_16330.
4. 3-Deoxy-D-manno-octulosonate => CMP-3-deoxy-D-manno-octulosonate. CTP + 3-Deoxy-D-manno-octulosonate <=> Diphosphate + CMP-3-deoxy-D-manno-octulosonate (R03351, EC 2.7.7.38). Catalysed by 3-deoxy-manno-octulosonate cytidylyltransferase (CMP-KDO synthetase): kdsB (DN752_22060).

## dTDP-L-Rha biosynthesis, Glc-1P => dTDP-L-Rha (module M00793, complete in this genome)
1. D-Glucose 1-phosphate => dTDP-glucose. dTTP + D-Glucose 1-phosphate <=> Diphosphate + dTDP-glucose (R02328, EC 2.7.7.24). Catalysed by glucose-1-phosphate thymidylyltransferase: rfbA (DN752_17435).
2. dTDP-glucose => dTDP-4-oxo-6-deoxy-D-glucose. dTDP-glucose <=> dTDP-4-oxo-6-deoxy-D-glucose + H2O (R06513, EC 4.2.1.46). Catalysed by dTDP-glucose 4,6-dehydratase: rfbB (DN752_17265).
3. dTDP-4-oxo-6-deoxy-D-glucose <=> dTDP-4-dehydro-beta-L-rhamnose (R06514, EC 5.1.3.13). Catalysed by dTDP-4-dehydrorhamnose 3,5-epimerase: rfbC (DN752_12345).
4. dTDP-4-dehydro-beta-L-rhamnose => dTDP-L-rhamnose. dTDP-L-rhamnose + NADP+ <=> dTDP-4-dehydro-beta-L-rhamnose + NADPH + H+ (R02777, EC 1.1.1.133). Catalysed by dTDP-4-dehydrorhamnose reductase: DN752_14705.

## UDP-GalNAcA biosynthesis, UDP-GlcNAc => UDP-GalNAcA (module M01036, complete in this genome)
1. UDP-N-acetyl-alpha-D-glucosamine => UDP-N-acetyl-2-amino-2-deoxy-D-glucuronate. UDP-N-acetyl-alpha-D-glucosamine + 2 NAD+ + H2O <=> UDP-N-acetyl-2-amino-2-deoxy-D-glucuronate + 2 NADH + 2 H+ (R00421, EC 1.1.1.136). Catalysed by UDP-N-acetyl-D-glucosamine/UDP-N-acetyl-D-galactosamine dehydrogenase: DN752_05650.
2. UDP-N-acetyl-2-amino-2-deoxy-D-glucuronate <=> UDP-N-acetyl-D-galactosaminuronic acid (R08706, EC 5.1.3.45). Catalysed by UDP-N-acetylglucosamine/UDP-N-acetyl-alpha-D-glucosaminouronate 4-epimerase: DN752_05665.
3. From the substrate of step 1: UDP-N-acetyl-alpha-D-glucosamine <=> UDP-N-acetyl-D-galactosamine (R00418, EC 5.1.3.7). Catalysed by UDP-N-acetylglucosamine/UDP-N-acetyl-alpha-D-glucosaminouronate 4-epimerase: DN752_05665.
4. UDP-N-acetyl-D-galactosamine => UDP-N-acetyl-D-galactosaminuronic acid. UDP-N-acetyl-D-galactosamine + 2 NAD+ + H2O <=> UDP-N-acetyl-D-galactosaminuronic acid + 2 NADH + 2 H+ (R06894, EC 1.1.1.-). Catalysed by UDP-N-acetyl-D-glucosamine/UDP-N-acetyl-D-galactosamine dehydrogenase: DN752_05650.

## GDP-L-Fuc biosynthesis, GDP-Man => GDP-L-Fuc (module M01016, complete in this genome)
1. GDP-mannose => GDP-4-dehydro-6-deoxy-D-mannose. GDP-mannose <=> GDP-4-dehydro-6-deoxy-D-mannose + H2O (R00888, EC 4.2.1.47). Catalysed by GDPmannose 4,6-dehydratase: gmd (DN752_21850).
2. GDP-4-dehydro-6-deoxy-D-mannose => GDP-L-fucose. GDP-L-fucose + NADP+ <=> GDP-4-dehydro-6-deoxy-D-mannose + NADPH + H+ (R05692, EC 1.1.1.271). Catalysed by GDP-L-fucose synthase: DN752_21845.

## CMP-Pse5Ac7Ac biosynthesis, UDP-GlcNAc => CMP-Pse5Ac7Ac (module M01007, partly present)
1. UDP-N-acetyl-alpha-D-glucosamine => UDP-2-acetamido-2,6-dideoxy-beta-L-arabino-hexos-4-ulose. UDP-N-acetyl-alpha-D-glucosamine <=> UDP-2-acetamido-2,6-dideoxy-beta-L-arabino-hexos-4-ulose + H2O (R09697, EC 4.2.1.115). Catalysed by UDP-N-acetylglucosamine 4,6-dehydratase: pseB (DN752_19900).
2. UDP-2-acetamido-2,6-dideoxy-beta-L-arabino-hexos-4-ulose => UDP-4-amino-4,6-dideoxy-N-acetyl-beta-L-altrosamine. Reaction R09825. No gene is listed for this step.
3. UDP-4-amino-4,6-dideoxy-N-acetyl-beta-L-altrosamine => UDP-2,4-bis(acetamido)-2,4,6-trideoxy-beta-L-altropyranose. Reaction R09842. No gene is listed for this step.
4. UDP-2,4-bis(acetamido)-2,4,6-trideoxy-beta-L-altropyranose => 2,4-Bis(acetamido)-2,4,6-trideoxy-beta-L-altropyranose. Reaction R09834. No gene is listed for this step.
5. 2,4-Bis(acetamido)-2,4,6-trideoxy-beta-L-altropyranose => Pseudaminic acid. 2,4-Bis(acetamido)-2,4,6-trideoxy-beta-L-altropyranose + Phosphoenolpyruvate + H2O <=> Pseudaminic acid + Orthophosphate (R09841, EC 2.5.1.97). Catalysed by pseudaminic acid synthase: pseI (DN752_19920).
6. Pseudaminic acid => CMP-pseudaminic acid. Pseudaminic acid + CTP <=> CMP-pseudaminic acid + Diphosphate (R09843, EC 2.7.7.81). Catalysed by pseudaminic acid cytidylyltransferase: pseF (DN752_19910).

## Further reactions
UDP-glucose => UDP-glucuronate. UDP-glucose + H2O + 2 NAD+ <=> UDP-glucuronate + 2 NADH + 2 H+ (R00286, EC 1.1.1.22). Catalysed by UDPglucose 6-dehydrogenase: DN752_02260, DN752_05670.
UDP-N-acetyl-2-amino-2-deoxy-D-glucuronate => UDP-2-acetamido-2-deoxy-alpha-D-ribo-hex-3-uluronate. UDP-N-acetyl-2-amino-2-deoxy-D-glucuronate + NAD+ <=> UDP-2-acetamido-2-deoxy-alpha-D-ribo-hex-3-uluronate + NADH + H+ (R10140, EC 1.1.1.335). Catalysed by UDP-N-acetyl-2-amino-2-deoxyglucuronate dehydrogenase: DN752_22330.
UDP-N-acetyl-alpha-D-glucosamine <=> UDP-N-acetyl-D-mannosamine (R00420, EC 5.1.3.14). Catalysed by UDP-N-acetylglucosamine 2-epimerase (non-hydrolysing): DN752_10535, DN752_19935.
D-Mannose 1-phosphate <=> GDP-mannose. GTP + D-Mannose 1-phosphate <=> Diphosphate + GDP-mannose (R00885, EC 2.7.7.13). Catalysed by mannose-1-phosphate guanylyltransferase: DN752_02320, DN752_05660, DN752_07360.
N-Acetylneuraminate => N-Acetyl-D-mannosamine. N-Acetylneuraminate <=> N-Acetyl-D-mannosamine + Pyruvate (R01811, EC 4.1.3.3). Catalysed by N-acetylneuraminate lyase: DN752_04820.

## Modules complete in this genome
CMP-KDO biosynthesis, ribulose-5P => CMP-KDO (M00063)
dTDP-L-Rha biosynthesis, Glc-1P => dTDP-L-Rha (M00793)
GDP-L-Fuc biosynthesis, GDP-Man => GDP-L-Fuc (M01016)
UDP-GalNAcA biosynthesis, UDP-GlcNAc => UDP-GalNAcA (M01036)
